Gemmobacter-aquarius (paromita98/RECONSTRUCTION-OF-GENOME-SCALE-METABOLIC-MODEL): arsenate detoxification I
Organism: Paragemmobacter aquarius
3 reactions and 19 genes.

1. ATP phosphohydrolase (protein-secreting) (rxn00062_c0), EC 7.1.2.2, 3.6.3.14
   H2O + ATP → Phosphate + H+ + ADP  (cytosol)
   Genes: NZ_CP028918_1_3313192_3311657 or NZ_CP028918_1_2330480_2329434 or NZ_CP028918_1_2376859_2375867 or NZ_CP028918_1_2503734_2502805 or NZ_CP028918_1_2524632_2525717 or NZ_CP028918_1_469395_470141 or NZ_CP028918_1_719633_720517 or NZ_CP028919_1_178914_180533

2. phosphate-transporting ATPase (rxn05145_c0), EC 3.6.3.27, 3.A.1.7.-, 7.3.2.1
   H2O [cytosol] + ATP [cytosol] + Phosphate [extracellular space] → 2 Phosphate [cytosol] + H+ [cytosol] + ADP [cytosol]
   Genes: NZ_CP028918_1_1634859_1633861 or NZ_CP028918_1_469395_470141 or NZ_CP028918_1_710068_708410

3. ATP phosphohydrolase (ferric-ion-transporting) (rxn05195_c0), EC 3.6.3.30, 7.2.2.e
   H2O [cytosol] + ATP [cytosol] + fe3 [extracellular space] → Phosphate [cytosol] + H+ [cytosol] + fe3 [cytosol] + ADP [cytosol]
   Genes: NZ_CP028918_1_1199357_1200613 or NZ_CP028918_1_1221109_1221936 or NZ_CP028918_1_1860281_1857909 or NZ_CP028918_1_2053715_2052111 or NZ_CP028918_1_2310734_2309019 or NZ_CP028918_1_2709529_2707739 or NZ_CP028918_1_3391692_3391132 or NZ_CP028918_1_880116_879403 or NZ_CP028920_1_152292_153194